Organism: Usitatibacter rugosus. Proteins placed by automatic annotation (unreviewed entries).

Sub-pathway: phenylpyruvate from prephenate
Step 1 of 1: prephenate dehydratase (EC 4.2.1.51); chorismate mutase (EC 5.4.99.5). Genes: pheA (DSM104443_02640, A0A6M4GX45)
  prephenate + H(+) = 3-phenylpyruvate + CO2 + H2O [RHEA:21648]
  chorismate = prephenate [RHEA:13897]

Pathway: L-phenylalanine biosynthesis (amino-acid biosynthesis) in Usitatibacter rugosus.
